Spermidine biosynthesis in Thalassolituus oleivorans MIL-1

Class: Amine and polyamine biosynthesis. Proteins placed by automatic annotation (unreviewed entries).

Sub-pathway: spermidine from putrescine
Step 1 of 1: spermidine synthase (EC 2.5.1.16). Genes: speE (TOL_0021, M5DL42), speE (TOL_0066, M5DL87)
  S-adenosyl 3-(methylsulfanyl)propylamine + putrescine = S-methyl-5'-thioadenosine + spermidine + H(+) [RHEA:12721]
